Taurine and hypotaurine metabolism - Nitrospira moscoviensis
KEGG pathway nmv00430
Organism: Nitrospira moscoviensis (Prokaryotes > Bacteria > Nitrospirota > Nitrospira)
Genes are placed on KEGG's reference pathway by orthology. The organism may not use every step.
Class: Metabolism > Metabolism of other amino acids

## Reactions
* Acetyl phosphate <=> Acetate. ATP + Acetate <=> ADP + Acetyl phosphate (R00315, EC 2.7.2.1). Catalysed by acetate kinase: ackA (NITMOv2_2537).
* L-Alanine <=> Pyruvate. L-Alanine + NAD+ + H2O <=> Pyruvate + Ammonia + NADH + H+ (R00396, EC 1.4.1.1). Catalysed by alanine dehydrogenase: ald (NITMOv2_1139).

## Compounds on the reference map, across all species
Pyruvate; Acetyl-CoA; L-Glutamate; 2-Oxoglutarate; Acetate; L-Alanine; Acetaldehyde; Sulfite; L-Cysteine; Acetyl phosphate; Taurine; L-Cysteate; Hypotaurine; Sulfoacetaldehyde; 3-Sulfino-L-alanine; Cysteamine; Taurocyamine; N-Phosphotaurocyamine; Taurocholate; 2-Hydroxyethanesulfonate; 5-L-Glutamyl-taurine; Aminoacetaldehyde; Sulfoacetate; Sulfoacetyl-CoA

## Related pathways
* Cysteine and methionine metabolism; Cyanoamino acid metabolism; Glutathione metabolism; Pyruvate metabolism; Sulfur metabolism
